N(7)-methylguanine-tRNA biosynthesis in Rhizoctonia solani

Class: tRNA modification. Proteins placed by automatic annotation (unreviewed entries).

Member: tRNA (guanine(46)-N(7))-methyltransferase (EC 2.1.1.33). Genes: TRM8 (RSOLAG22IIIB_04340, A0A0K6FY14)
  guanosine(46) in tRNA + S-adenosyl-L-methionine = N(7)-methylguanosine(46) in tRNA + S-adenosyl-L-homocysteine [RHEA:42708]
Other members. Genes: RSOLAG22IIIB_02704 (A0A0K6GIA2)
